MapMan bin: Protein homeostasis > ubiquitin-proteasome system > membrane-associated protein degradation > lipid droplet-associated protein degradation (LDAD)
Species: Calamus simplicifolius
Database: MapMan bin assignment (PLAZA 5.0)
Identifier: 19.2.4.4
Parent bin: Protein homeostasis > ubiquitin-proteasome system > membrane-associated protein degradation
Child terms with annotated genes: Protein homeostasis > ubiquitin-proteasome system > membrane-associated protein degradation > lipid droplet-associated protein degradation (LDAD) > substrate-to-CDC48 bridging factor (PUX10) (1)

Protein homeostasis > ubiquitin-proteasome system > membrane-associated protein degradation > lipid droplet-associated protein degradation (LDAD) > substrate-to-CDC48 bridging factor (PUX10) (1):
CALSI_Maker00003889
